Pentose phosphate pathway in Virgibacillus phasianinus

Class: Carbohydrate degradation. Proteins placed by automatic annotation (unreviewed entries).

Sub-pathway: D-glyceraldehyde 3-phosphate and beta-D-fructose 6-phosphate from D-ribose 5-phosphate and D-xylulose 5-phosphate (non-oxidative stage)
Step 2 of 3: transaldolase (EC 2.2.1.2). Genes: fsa (CFK37_07755, A0A220U249)
  D-sedoheptulose 7-phosphate + D-glyceraldehyde 3-phosphate = D-erythrose 4-phosphate + beta-D-fructose 6-phosphate [RHEA:17053]
